One subsystem of EMBL GEMs Cephaloticoccus capnophilus CV41, a genome-scale metabolic model of Cephaloticoccus capnophilus CV41: 20 reactions and 21 genes.
The model file names no subsystems; reactions are grouped by the subsystem or pathway that their identifiers have in BiGG, VMH, KEGG or MetaCyc, so a group may be only a fragment of its pathway.

1. 3-deoxy-D-arabino-heptulosonate 7-phosphate synthetase, EC 2.5.1.54
   D-Erythrose 4-phosphate + H2O + Phosphoenolpyruvate → 2-Dehydro-3-deoxy-D-arabino-heptonate 7-phosphate + Phosphate  (cytosol)
   Genes: WP_068711208.1 or WP_068713229.1

2. 3-dehydroquinate synthase, EC 4.2.3.4
   2-Dehydro-3-deoxy-D-arabino-heptonate 7-phosphate → 3-Dehydroquinate + Phosphate  (cytosol)
   Genes: WP_068711720.1

3. 3-dehydroquinate dehydratase, irreversible, EC 4.2.1.10
   3-Dehydroquinate → 3-Dehydroshikimate + H2O  (cytosol)
   Genes: WP_068713251.1

4. Shikimate dehydrogenase, EC 1.1.1.282
   3-Dehydroshikimate + H+ + NADPH ⇌ NADP+ + Shikimate  (cytosol)
   Genes: WP_068713354.1

5. Shikimate kinase, EC 2.7.1.71
   ATP + Shikimate → ADP + H+ + Shikimate 5-phosphate  (cytosol)
   Genes: WP_068711265.1

6. 3-phosphoshikimate 1-carboxyvinyltransferase, EC 2.5.1.19
   Phosphoenolpyruvate + Shikimate 5-phosphate ⇌ 5-O-(1-Carboxyvinyl)-3-phosphoshikimate + Phosphate  (cytosol)
   Genes: WP_068711609.1 or WP_068711680.1

7. Chorismate synthase, EC 4.2.3.5
   5-O-(1-Carboxyvinyl)-3-phosphoshikimate → Chorismate + Phosphate  (cytosol)
   Genes: WP_068711168.1

8. Anthranilate synthase, EC 4.1.3.27
   Chorismate + L-Glutamine → Anthranilate + L-Glutamate + H+ + Pyruvate  (cytosol)
   Genes: WP_068710977.1 or WP_068713072.1 or (WP_068710986.1 and WP_068711686.1)

9. Anthranilate phosphoribosyltransferase, EC 2.4.2.18
   Anthranilate + 5-Phospho-alpha-D-ribose 1-diphosphate → Diphosphate + N-(5-Phospho-D-ribosyl)anthranilate  (cytosol)
   Genes: WP_068710977.1

10. Phosphoribosylanthranilate isomerase (irreversible), EC 5.3.1.24
   N-(5-Phospho-D-ribosyl)anthranilate → 1-(2-Carboxyphenylamino)-1-deoxy-D-ribulose 5-phosphate  (cytosol)
   Genes: WP_082782520.1

11. Indole-3-glycerol-phosphate synthase, EC 4.1.1.48
   1-(2-Carboxyphenylamino)-1-deoxy-D-ribulose 5-phosphate + H+ → C'-(3-Indolyl)-glycerol 3-phosphate + CO2 + H2O  (cytosol)
   Genes: WP_068713072.1

12. Tryptophan synthase (indoleglycerol phosphate), EC 4.2.1.20
   C'-(3-Indolyl)-glycerol 3-phosphate + L-Serine → Glyceraldehyde 3-phosphate + H2O + L-Tryptophan  (cytosol)
   Genes: WP_068711100.1 and WP_068712358.1

13. Tryptophan synthase (indoleglycerol phosphate), EC 4.2.1.20
   C'-(3-Indolyl)-glycerol 3-phosphate → Glyceraldehyde 3-phosphate + Indole  (cytosol)
   Genes: WP_068712358.1

14. Tryptophan synthase (indole), EC 4.2.1.20
   Indole + L-Serine → H2O + L-Tryptophan  (cytosol)
   Genes: WP_068711100.1

15. Phenylalanine transaminase, EC 2.6.1.9
   2-Oxoglutarate + L-Phenylalanine ⇌ L-Glutamate + Phenylpyruvate  (cytosol)
   Genes: WP_068710832.1 or WP_068710839.1 or WP_068711162.1 or WP_068712180.1

16. Tyrosine transaminase, EC 2.6.1.1, 2.6.1.5, 2.6.1.57
   2-Oxoglutarate + L-Tyrosine ⇌ 3-(4-Hydroxyphenyl)pyruvate + L-Glutamate  (cytosol)
   Genes: WP_068710832.1 or WP_068710839.1 or WP_068711162.1 or WP_068712180.1

17. Indolepyruvate ferredoxin oxidoreductase (phenylpyvurate)
   CoA + Phenylpyruvate + Ferredoxin (oxidized form 4:2) ⇌ CO2 + H+ + Phenylacetyl-CoA + Ferredoxin (reduced form 4:2)  (cytosol)

18. Chorismate mutase, EC 5.4.99.5
   Chorismate → Prephenate  (cytosol)
   Genes: WP_068710890.1

19. Prephenate dehydrogenase, EC 1.3.1.12
   NAD+ + Prephenate → 3-(4-Hydroxyphenyl)pyruvate + CO2 + NADH  (cytosol)
   Genes: WP_068711680.1

20. Prephenate dehydratase, EC 4.2.1.91
   H+ + Prephenate → CO2 + H2O + Phenylpyruvate  (cytosol)
   Genes: WP_068710890.1

Subsystem: Tyrosine, Tryptophan, and Phenylalanine Metabolism